Redox homeostasis > ascorbate-based redox regulation > ascorbate metabolism > L-galactose biosynthesis pathway > GDP-D-mannose pyrophosphorylase (VTC1)
Lupinus albus, MapMan bin assignment (PLAZA 5.0)

Identifier: 10.5.6.1.3
Parent bin: Redox homeostasis > ascorbate-based redox regulation > ascorbate metabolism > L-galactose biosynthesis pathway

Genes assigned to this bin (5):
Lalb_Chr04g0250981 Lalb_Chr10g0104761 Lalb_Chr15g0084511 Lalb_Chr17g0346391 Lalb_Chr18g0053001
